Protein processing in endoplasmic reticulum - Mycobacterium paraintracellulare
KEGG pathway mir04141
Organism: Mycobacterium paraintracellulare (Prokaryotes > Bacteria > Actinomycetota > Mycobacterium)
Derived from the reference map by orthology, which does not show that the pathway is active here.
Class: Genetic Information Processing > Folding, sorting and degradation

The endoplasmic reticulum (ER) is a subcellular organelle where proteins are folded with the help of lumenal chaperones. Newly synthesized peptides enter the ER via the sec61 pore and are glycosylated. Correctly folded proteins are packaged into transport vesicles that shuttle them to the Golgi complex. Misfolded proteins are retained within the ER lumen in complex with molecular chaperones. Proteins that are terminally misfolded bind to BiP and are directed toward degradation through the proteasome in a process called ER-associated degradation (ERAD). Accumulation of misfolded proteins in the ER causes ER stress and activates a signaling pathway called the unfolded protein response (UPR). In certain severe situations, however, the protective mechanisms activated by the UPR are not sufficient to restore normal ER function and cells die by apoptosis.

Genes
OCQ_19670: heat shock protein 90 [K04079]
OCQ_00880: heat shock protein [K13993]
OCQ_40660: molecular chaperone (small heat shock protein) [K13993]
OCQ_49160: hsp20/alpha crystallin family protein [K13993]
